Aminobenzoate degradation in unclassified Rhodospirillales (metagenomic species pangenome msp_0718)
Subsystem of Gut microbiome atlas model msp_0718, a genome-scale metabolic model of unclassified Rhodospirillales (metagenomic species pangenome msp_0718). It holds 3 reactions.
The model file names no subsystems; reactions are grouped by the subsystem or pathway that their identifiers have in BiGG, VMH, KEGG or MetaCyc, so a group may be only a fragment of its pathway.

reaction | equation | compartment | EC | gene rule | PMID
Benzoyl phosphate phosphohydrolase | H2O + Benzoyl phosphate => Phosphate + 2 H+ + Benzoate | cytosol | 3.6.1.7 | - | -
NADPH:p-benzoquinone oxidoreductase | NADPH + H+ + Chinone => NADP + Quinol | cytosol | 1.6.5.6, 1.6.5.2 | - | -
Acylamide aminohydrolase | H2O + Benzamide => NH3 + Benzoate | cytosol | 3.5.1.4 | - | -